AALP_AA8G295900 targets
Arabis alpina, PlantRegMap

Method: promoter scan with the factor's binding motif, no further support

Genes with the motif in their promoter (433):
AALP_AA1G011000, AALP_AA1G011100, AALP_AA1G014600, AALP_AA1G014700, AALP_AA1G037200, AALP_AA1G066300, AALP_AA1G075900, AALP_AA1G087900, AALP_AA1G097600, AALP_AA1G104100, AALP_AA1G129300, AALP_AA1G135500, AALP_AA1G165000, AALP_AA1G178600, AALP_AA1G182900, AALP_AA1G190600, AALP_AA1G200400, AALP_AA1G201200, AALP_AA1G215200, AALP_AA1G217000, AALP_AA1G221400, AALP_AA1G249000, AALP_AA1G254600, AALP_AA1G255700, AALP_AA1G264600,
AALP_AA1G279600, AALP_AA1G282500, AALP_AA1G288500, AALP_AA1G293400, AALP_AA1G300100, AALP_AA1G304800, AALP_AA1G307300, AALP_AA1G320500, AALP_AA1G338200, AALP_AA1G342100, AALP_AA1G347900, AALP_AA2G012500, AALP_AA2G019800, AALP_AA2G034500, AALP_AA2G045000, AALP_AA2G050100, AALP_AA2G050500, AALP_AA2G055000, AALP_AA2G062200, AALP_AA2G062900, AALP_AA2G064000, AALP_AA2G064300, AALP_AA2G067000, AALP_AA2G071900, AALP_AA2G076500,
AALP_AA2G078600, AALP_AA2G082100, AALP_AA2G090100, AALP_AA2G090900, AALP_AA2G092400, AALP_AA2G092600, AALP_AA2G094200, AALP_AA2G100900, AALP_AA2G101300, AALP_AA2G105100, AALP_AA2G110000, AALP_AA2G112900, AALP_AA2G163800, AALP_AA2G175600, AALP_AA2G180600, AALP_AA2G181400, AALP_AA2G195900, AALP_AA2G201400, AALP_AA2G215600, AALP_AA2G241700, AALP_AA3G007300, AALP_AA3G007400, AALP_AA3G030200, AALP_AA3G031700, AALP_AA3G043300,
AALP_AA3G058000, AALP_AA3G062200, AALP_AA3G071000, AALP_AA3G073700, AALP_AA3G082400, AALP_AA3G083700, AALP_AA3G091400, AALP_AA3G150400, AALP_AA3G152900, AALP_AA3G153900, AALP_AA3G154000, AALP_AA3G158200, AALP_AA3G158500, AALP_AA3G158600, AALP_AA3G159400, AALP_AA3G160300, AALP_AA3G167000, AALP_AA3G170200, AALP_AA3G190000, AALP_AA3G196900, AALP_AA3G210700, AALP_AA3G217200, AALP_AA3G219400, AALP_AA3G222000, AALP_AA3G226900,
AALP_AA3G228100, AALP_AA3G229400, AALP_AA3G247500, AALP_AA3G254000, AALP_AA3G260900, AALP_AA3G264200, AALP_AA3G266700, AALP_AA3G271500, AALP_AA3G271700, AALP_AA3G272600, AALP_AA3G274200, AALP_AA3G279400, AALP_AA3G280900, AALP_AA3G283200, AALP_AA3G286800, AALP_AA3G286900, AALP_AA3G289300, AALP_AA3G290900, AALP_AA3G291200, AALP_AA3G293000, AALP_AA3G297300, AALP_AA3G300100, AALP_AA3G312900, AALP_AA3G314100, AALP_AA3G323500,
AALP_AA3G329600, AALP_AA3G346500, AALP_AA3G360300, AALP_AA3G363500, AALP_AA3G368400, AALP_AA3G375100, AALP_AA4G002800, AALP_AA4G032100, AALP_AA4G044000, AALP_AA4G048300, AALP_AA4G050400, AALP_AA4G058800, AALP_AA4G063900, AALP_AA4G073400, AALP_AA4G093400, AALP_AA4G093500, AALP_AA4G100100, AALP_AA4G100400, AALP_AA4G112900, AALP_AA4G115800, AALP_AA4G122000, AALP_AA4G133100, AALP_AA4G133300, AALP_AA4G135600, AALP_AA4G149500,
AALP_AA4G153500, AALP_AA4G158200, AALP_AA4G163700, AALP_AA4G170800, AALP_AA4G178500, AALP_AA4G232900, AALP_AA4G249200, AALP_AA4G249500, AALP_AA4G256300, AALP_AA4G258900, AALP_AA5G031500, AALP_AA5G035700, AALP_AA5G042800, AALP_AA5G052000, AALP_AA5G052200, AALP_AA5G056100, AALP_AA5G057400, AALP_AA5G059500, AALP_AA5G069100, AALP_AA5G071000, AALP_AA5G080700, AALP_AA5G093300, AALP_AA5G099300, AALP_AA5G107400, AALP_AA5G107600,
AALP_AA5G118100, AALP_AA5G124100, AALP_AA5G140800, AALP_AA5G143100, AALP_AA5G157100, AALP_AA5G163200, AALP_AA5G164200, AALP_AA5G200100, AALP_AA5G226800, AALP_AA5G237400, AALP_AA5G238700, AALP_AA5G245900, AALP_AA5G247500, AALP_AA5G253000, AALP_AA5G257200, AALP_AA5G257700, AALP_AA5G259800, AALP_AA5G273700, AALP_AA5G282400, AALP_AA6G003800, AALP_AA6G025100, AALP_AA6G032300, AALP_AA6G045100, AALP_AA6G047400, AALP_AA6G048800,
AALP_AA6G057600, AALP_AA6G062100, AALP_AA6G087500, AALP_AA6G088500, AALP_AA6G092100, AALP_AA6G092200, AALP_AA6G095300, AALP_AA6G097800, AALP_AA6G098800, AALP_AA6G101600, AALP_AA6G101700, AALP_AA6G106900, AALP_AA6G108100, AALP_AA6G119800, AALP_AA6G133100, AALP_AA6G137700, AALP_AA6G159700, AALP_AA6G170900, AALP_AA6G186100, AALP_AA6G196400, AALP_AA6G200800, AALP_AA6G203100, AALP_AA6G213500, AALP_AA6G214300, AALP_AA6G219000,
AALP_AA6G220000, AALP_AA6G230200, AALP_AA6G231700, AALP_AA6G247000, AALP_AA6G253200, AALP_AA6G253800, AALP_AA6G259900, AALP_AA6G278400, AALP_AA6G285000, AALP_AA6G285800, AALP_AA6G294200, AALP_AA6G294600, AALP_AA6G296800, AALP_AA6G297400, AALP_AA6G302800, AALP_AA6G325100, AALP_AA6G330700, AALP_AA6G335900, AALP_AA6G347300, AALP_AA7G009000, AALP_AA7G011900, AALP_AA7G018000, AALP_AA7G018100, AALP_AA7G053900, AALP_AA7G055600,
AALP_AA7G066300, AALP_AA7G081600, AALP_AA7G087600, AALP_AA7G091100, AALP_AA7G101800, AALP_AA7G102900, AALP_AA7G105200, AALP_AA7G106200, AALP_AA7G106300, AALP_AA7G116800, AALP_AA7G117900, AALP_AA7G122800, AALP_AA7G133600, AALP_AA7G135400, AALP_AA7G137800, AALP_AA7G148800, AALP_AA7G151200, AALP_AA7G152700, AALP_AA7G153800, AALP_AA7G154200, AALP_AA7G166200, AALP_AA7G169700, AALP_AA7G181600, AALP_AA7G182400, AALP_AA7G198700,
AALP_AA7G215800, AALP_AA7G219700, AALP_AA7G231100, AALP_AA7G238200, AALP_AA7G238300, AALP_AA7G260100, AALP_AA7G262000, AALP_AA8G004200, AALP_AA8G009400, AALP_AA8G036000, AALP_AA8G040600, AALP_AA8G048200, AALP_AA8G049600, AALP_AA8G051700, AALP_AA8G061800, AALP_AA8G094500, AALP_AA8G107300, AALP_AA8G141600, AALP_AA8G144200, AALP_AA8G144500, AALP_AA8G153300, AALP_AA8G165400, AALP_AA8G166000, AALP_AA8G194500, AALP_AA8G195700,
AALP_AA8G206600, AALP_AA8G208700, AALP_AA8G209100, AALP_AA8G209900, AALP_AA8G222300, AALP_AA8G243900, AALP_AA8G247100, AALP_AA8G261300, AALP_AA8G261400, AALP_AA8G273500, AALP_AA8G275100, AALP_AA8G277000, AALP_AA8G278200, AALP_AA8G278300, AALP_AA8G278400, AALP_AA8G300000, AALP_AA8G301800, AALP_AA8G307900, AALP_AA8G310500, AALP_AA8G317900, AALP_AA8G369400, AALP_AA8G375000, AALP_AA8G380400, AALP_AA8G397500, AALP_AA8G405600,
AALP_AA8G413600, AALP_AA8G429300, AALP_AA8G439400, AALP_AA8G443600, AALP_AA8G465100, AALP_AA8G483100, AALP_AA8G483900, AALP_AA8G489100, AALP_AA8G503900, AALP_AA8G505400, AALP_AA8G507800, AALP_AAs39075U000100, AALP_AAs39363U000300, AALP_AAs39759U000100, AALP_AAs39993U000100, AALP_AAs40007U000400, AALP_AAs40209U000100, AALP_AAs40498U000900, AALP_AAs40564U000100, AALP_AAs41929U000300, AALP_AAs42214U000100, AALP_AAs42339U000100, AALP_AAs43195U000100, AALP_AAs43319U000100, AALP_AAs43552U000100,
AALP_AAs43732U000100, AALP_AAs43988U000100, AALP_AAs44880U000200, AALP_AAs45037U000200, AALP_AAs45079U000100, AALP_AAs46508U000100, AALP_AAs46524U000200, AALP_AAs46567U000100, AALP_AAs48252U001300, AALP_AAs48501U000300, AALP_AAs48547U000300, AALP_AAs48625U000100, AALP_AAs49046U000300, AALP_AAs49101U000200, AALP_AAs49362U000300, AALP_AAs49767U000200, AALP_AAs49767U000400, AALP_AAs50665U000400, AALP_AAs50814U000200, AALP_AAs50939U000100, AALP_AAs51035U000100, AALP_AAs51340U000100, AALP_AAs51529U000200, AALP_AAs51680U000100, AALP_AAs51720U000400,
AALP_AAs52786U000300, AALP_AAs53620U000200, AALP_AAs53772U000100, AALP_AAs53995U000100, AALP_AAs54771U000100, AALP_AAs55414U000100, AALP_AAs56228U000100, AALP_AAs57408U000100, AALP_AAs57561U000200, AALP_AAs57609U000300, AALP_AAs58197U000100, AALP_AAs58682U000200, AALP_AAs58827U000200, AALP_AAs58904U000300, AALP_AAs59235U000200, AALP_AAs59243U000100, AALP_AAs59333U000200, AALP_AAs60122U000100, AALP_AAs60364U000100, AALP_AAs60715U001000, AALP_AAs60861U000300, AALP_AAs60950U000100, AALP_AAs60954U000100, AALP_AAs62020U000100, AALP_AAs62519U000300,
AALP_AAs62636U000100, AALP_AAs63144U000200, AALP_AAs63292U000100, AALP_AAs63571U000400, AALP_AAs65027U000200, AALP_AAs65178U000600, AALP_AAs65438U000200, AALP_AAs65934U000300, AALP_AAs65984U000200, AALP_AAs66625U000100, AALP_AAs66767U000100, AALP_AAs67539U000400, AALP_AAs67542U000100, AALP_AAs67825U000100, AALP_AAs67853U000100, AALP_AAs67875U000100, AALP_AAs67875U000300, AALP_AAs68663U000100, AALP_AAs68732U000100, AALP_AAs69744U000100, AALP_AAs70172U000100, AALP_AAs70313U000100, AALP_AAs70527U000200, AALP_AAs73115U000100, AALP_AAs73427U000100,
AALP_AAs73658U000100, AALP_AAs73735U000300, AALP_AAs74140U000100, AALP_AAs74635U000200, AALP_AAs74635U000300, AALP_AAs74635U000400, AALP_AAs75002U000100, AALP_AAs75054U000200
